One subsystem of EMBL GEMs Catalinimonas alkaloidigena DSM 25186, a genome-scale metabolic model of Catalinimonas alkaloidigena DSM 25186: 10 reactions and 1 gene.
The model file names no subsystems; reactions are grouped by the subsystem or pathway that their identifiers have in BiGG, VMH, KEGG or MetaCyc, so a group may be only a fragment of its pathway.

reaction | equation | compartment | EC | gene rule | PMID
FASm220 | 3 H+ + (S)-Methylmalonyl-CoA + 2 NADPH + Arachidic acid => CO2 + CoA + H2O + 2 NADP+ + Methyl behenic acid | cytosol | - | WP_089686922.1 | -
FASm240 | 3 H+ + (S)-Methylmalonyl-CoA + 2 NADPH + Methyl behenic acid => CO2 + CoA + H2O + 2 NADP+ + Dimethyl lignoceric acid | cytosol | - | WP_089686922.1 | -
FASm260 | 3 H+ + (S)-Methylmalonyl-CoA + 2 NADPH + Dimethyl lignoceric acid => CO2 + CoA + H2O + 2 NADP+ + Tri-methyl hexacosanoate | cytosol | - | WP_089686922.1 | -
FASm280 | 3 H+ + (S)-Methylmalonyl-CoA + 2 NADPH + Tri-methyl hexacosanoate => CO2 + CoA + H2O + 2 NADP+ + Tetra-methyl octacosanoate | cytosol | - | WP_089686922.1 | -
PDIMAS | 2 H+ + 2 Tetra-methyl octacosanoate + Phthiocerol A => 2 H2O + Phthiocerol dimycocerosate A (Mtb) | cytosol | - | - | -
GGLUCT2 | 5 L Glutamyl L alanine => L-Alanine + 5-Oxoproline | cytosol | - | - | -
PREPTHS | 14 H+ + 2 Malonyl-CoA + 2 (S)-Methylmalonyl-CoA + 10 NADPH + Eicosanoyl-ACP (n-C20:0) => 2 CO2 + 4 CoA + 5 H2O + 10 NADP+ + Phthiocerol precursor bound ACP | cytosol | - | - | -
PREPHACPH | H2O + Phthiocerol precursor bound ACP => Acyl carrier protein + H+ + Phthiocerol precursor | cytosol | - | - | -
PHTHDLS | H+ + Phthiocerol precursor => CO2 + Phthiodolone | cytosol | - | - | -
PHTHS | S-Adenosyl-L-methionine + NADPH + Phthiodolone => S-Adenosyl-L-homocysteine + NADP+ + Phthiocerol A | cytosol | - | - | -

Subsystem: Membrane Metabolism